A KEGG organism pathway
Organism: Nitrosococcus halophilus (Prokaryotes > Bacteria > other Gammaproteobacteria > Nitrosococcus)
Genes are placed on KEGG's reference pathway by orthology. The organism may not use every step.

Reaction sequence 1
1) D-Fructose 6-phosphate => D-Glucosamine 6-phosphate. L-Glutamine + D-Fructose 6-phosphate <=> L-Glutamate + D-Glucosamine 6-phosphate (R00768, EC 2.6.1.16). Catalysed by glutamine---fructose-6-phosphate transaminase (isomerizing): Nhal_3943.
2) D-Glucosamine 6-phosphate <=> alpha-D-Glucosamine 1-phosphate. alpha-D-Glucosamine 1-phosphate <=> D-Glucosamine 6-phosphate (R02060, EC 5.4.2.10). Catalysed by phosphoglucosamine mutase: Nhal_3703.
3) alpha-D-Glucosamine 1-phosphate => N-Acetyl-alpha-D-glucosamine 1-phosphate. Acetyl-CoA + alpha-D-Glucosamine 1-phosphate <=> CoA + N-Acetyl-alpha-D-glucosamine 1-phosphate (R05332, EC 2.3.1.157). Catalysed by bifunctional UDP-N-acetylglucosamine pyrophosphorylase / glucosamine-1-phosphate N-acetyltransferase: Nhal_3944.
4) N-Acetyl-alpha-D-glucosamine 1-phosphate => UDP-N-acetyl-alpha-D-glucosamine. UTP + N-Acetyl-alpha-D-glucosamine 1-phosphate <=> Diphosphate + UDP-N-acetyl-alpha-D-glucosamine (R00416, EC 2.7.7.23). Catalysed by bifunctional UDP-N-acetylglucosamine pyrophosphorylase / glucosamine-1-phosphate N-acetyltransferase: Nhal_3944.
5) UDP-N-acetyl-alpha-D-glucosamine => UDP-N-acetyl-3-(1-carboxyvinyl)-D-glucosamine. Phosphoenolpyruvate + UDP-N-acetyl-alpha-D-glucosamine <=> UDP-N-acetyl-3-(1-carboxyvinyl)-D-glucosamine + Orthophosphate (R00660, EC 2.5.1.7). Catalysed by UDP-N-acetylglucosamine 1-carboxyvinyltransferase: Nhal_0349.
6) UDP-N-acetyl-3-(1-carboxyvinyl)-D-glucosamine => UDP-N-acetylmuramate. UDP-N-acetylmuramate + NAD+ <=> UDP-N-acetyl-3-(1-carboxyvinyl)-D-glucosamine + NADH + H+ (R03191, EC 1.3.1.98). Catalysed by UDP-N-acetylmuramate dehydrogenase: Nhal_0492. Alternatively: UDP-N-acetylmuramate + NADP+ <=> UDP-N-acetyl-3-(1-carboxyvinyl)-D-glucosamine + NADPH + H+ (R03192, EC 1.3.1.98). Catalysed by UDP-N-acetylmuramate dehydrogenase: Nhal_0492.

Reaction sequence 2
1) alpha-D-Glucose => alpha-D-Glucose 6-phosphate. ATP + alpha-D-Glucose <=> ADP + alpha-D-Glucose 6-phosphate (R01786, EC 2.7.1.2). Catalysed by glucokinase: Nhal_3052.
2) alpha-D-Glucose 6-phosphate <=> D-Glucose 1-phosphate. D-Glucose 1-phosphate <=> alpha-D-Glucose 6-phosphate (R00959, EC 5.4.2.2). Catalysed by phosphoglucomutase: Nhal_2091; phosphomannomutase / phosphoglucomutase: Nhal_3802.
3) D-Glucose 1-phosphate <=> UDP-glucose. UTP + D-Glucose 1-phosphate <=> Diphosphate + UDP-glucose (R00289, EC 2.7.7.9). Catalysed by UTP--glucose-1-phosphate uridylyltransferase: Nhal_2429.

Reaction sequence 3
1) D-Fructose 6-phosphate <=> D-Mannose 6-phosphate. D-Mannose 6-phosphate <=> D-Fructose 6-phosphate (R00772, EC 5.3.1.8). Catalysed by mannose-1-phosphate guanylyltransferase / mannose-6-phosphate isomerase: Nhal_0695.
2) D-Mannose 6-phosphate <=> D-Mannose 1-phosphate (R01818, EC 5.4.2.8). Catalysed by phosphomannomutase / phosphoglucomutase: Nhal_3802.
3) D-Mannose 1-phosphate <=> GDP-mannose. GTP + D-Mannose 1-phosphate <=> Diphosphate + GDP-mannose (R00885, EC 2.7.7.13). Catalysed by mannose-1-phosphate guanylyltransferase / mannose-6-phosphate isomerase: Nhal_0695.

Reaction sequence 4
1) UDP-glucose => UDP-glucuronate. UDP-glucose + H2O + 2 NAD+ <=> UDP-glucuronate + 2 NADH + 2 H+ (R00286, EC 1.1.1.22). Catalysed by UDPglucose 6-dehydrogenase: Nhal_3283.
2) UDP-glucuronate <=> UDP-D-galacturonate (R01385, EC 5.1.3.6). Catalysed by UDP-glucuronate 4-epimerase: Nhal_0564.

Reaction sequence 5
1) UDP-glucose <=> UDP-alpha-D-galactose (R00291, EC 5.1.3.2). Catalysed by UDP-glucose 4-epimerase: Nhal_2370.
2) UDP-alpha-D-galactose <=> UDP-alpha-D-galactofuranose (R00505, EC 5.4.99.9). Catalysed by UDP-galactopyranose mutase: Nhal_0614.

Reaction sequence 6 (genes listed for only part of it)
1) 1,6-Anhydro-N-acetyl-beta-muramate => N-Acetylmuramic acid 6-phosphate. ATP + 1,6-Anhydro-N-acetyl-beta-muramate + H2O <=> ADP + N-Acetylmuramic acid 6-phosphate (R12755, EC 2.7.1.170). Catalysed by anhydro-N-acetylmuramic acid kinase: Nhal_1102.
2) N-Acetylmuramic acid 6-phosphate => N-Acetylmuramate. Reaction R11785. No gene is listed for this step.
3) N-Acetylmuramate => N-Acetylmuramic acid alpha-1-phosphate. N-Acetylmuramate + ATP <=> N-Acetylmuramic acid alpha-1-phosphate + ADP (R11024, EC 2.7.1.221). Catalysed by N-acetylmuramate 1-kinase: Nhal_2268.
4) N-Acetylmuramic acid alpha-1-phosphate => UDP-N-acetylmuramate. N-Acetylmuramic acid alpha-1-phosphate + UTP <=> UDP-N-acetylmuramate + Diphosphate (R11025, EC 2.7.7.99). Catalysed by N-acetyl-alpha-D-muramate 1-phosphate uridylyltransferase: Nhal_2269.

Further reactions
UDP-N-acetyl-alpha-D-glucosamine <=> UDP-N-acetyl-D-mannosamine (R00420, EC 5.1.3.14). Catalysed by UDP-N-acetylglucosamine 2-epimerase (non-hydrolysing): Nhal_3236.
N-Acetyl-D-glucosamine => N-Acetyl-alpha-D-glucosamine 1-phosphate. N-Acetyl-D-glucosamine + ATP <=> N-Acetyl-alpha-D-glucosamine 1-phosphate + ADP (R08968, EC 2.7.1.162, 2.7.1.-). Catalysed by N-acetylmuramate 1-kinase: Nhal_2268.
Chitobiose => N-Acetyl-D-glucosamine. Chitobiose + H2O <=> 2 N-Acetyl-D-glucosamine (R00022, EC 3.2.1.52). Catalysed by beta-N-acetylhexosaminidase: Nhal_2858.
alpha-D-Glucose 6-phosphate <=> beta-D-Fructose 6-phosphate (R02740, EC 5.3.1.9). Catalysed by glucose-6-phosphate isomerase: Nhal_1096.
alpha-D-Glucose 6-phosphate <=> D-Fructose 6-phosphate (R13199, EC 5.3.1.9). Catalysed by glucose-6-phosphate isomerase: Nhal_1096.
D-Glucose 1-phosphate <=> ADP-glucose. ATP + D-Glucose 1-phosphate <=> Diphosphate + ADP-glucose (R00948, EC 2.7.7.27). Catalysed by glucose-1-phosphate adenylyltransferase: Nhal_1098, Nhal_1499.
D-Glucose 1-phosphate => dTDP-glucose. dTTP + D-Glucose 1-phosphate <=> Diphosphate + dTDP-glucose (R02328, EC 2.7.7.24). Catalysed by glucose-1-phosphate thymidylyltransferase: Nhal_2217.
UDP-L-arabinose <=> UDP-L-arabinofuranose (R09009, EC 5.4.99.9). Catalysed by UDP-galactopyranose mutase: Nhal_0614.
D-Mannose => D-Mannose 6-phosphate. Protein N(pi)-phospho-L-histidine + D-Mannose <=> Protein histidine + D-Mannose 6-phosphate (R02630, EC 2.7.1.191). Catalysed by mannose PTS system EIIA component: Nhal_0329.
D-Fructose => D-Fructose 6-phosphate. ATP + D-Fructose <=> ADP + D-Fructose 6-phosphate (R00760, EC 2.7.1.4). Catalysed by fructokinase: Nhal_3942.

Compounds on the reference map, across all species
UDP-glucose; D-Glucose; UDP-N-acetyl-alpha-D-glucosamine; UDP-alpha-D-galactose; D-Fructose 6-phosphate; D-Fructose; GDP-mannose; D-Glucose 1-phosphate; N-Acetyl-D-glucosamine; D-Mannose; UDP-glucuronate; D-Xylose; UDP-D-xylose; D-Glucuronate; UDP-N-acetyl-D-galactosamine; D-Arabinose; L-Arabinose; alpha-D-Glucose; D-Mannose 6-phosphate; GDP-L-fucose; D-Glucosamine; D-Galacturonate; D-Glucosamine 6-phosphate; N-Acetyl-D-glucosamine 6-phosphate; GDP-glucose; alpha-D-Galactose 1-phosphate; Chitin; ADP-glucose; CDP-glucose; UDP-D-galacturonate; D-Mannose 1-phosphate; N-Acetyl-D-mannosamine; alpha-D-Glucose 6-phosphate; Pectin; Chitosan; dTDP-glucose; UDP-L-arabinose; GDP-D-mannuronate; alpha-D-Galactose; L-Fucose; UDP-N-acetylmuramate; N-Acetyl-D-galactosamine; UDP-N-acetyl-D-mannosamine; UDP-apiose; Chitobiose; D-Galactosamine; GDP-L-galactose; 1,4-beta-D-Xylan; Arabinan; N-Acetylmuramate; L-Fucose 1-phosphate; UDP-alpha-D-galactofuranose; alpha-D-Xylose 1-phosphate; beta-L-Arabinose 1-phosphate; 1-Phospho-alpha-D-galacturonate; N-Acetyl-D-mannosamine 6-phosphate; N-Acetyl-alpha-D-glucosamine 1-phosphate; UDP-N-acetyl-3-(1-carboxyvinyl)-D-glucosamine; D-Glucuronate 1-phosphate; D-Glucosaminide; alpha-D-Glucosamine 1-phosphate; N-Acetyl-D-galactosamine 6-phosphate; D-Galactosamine 6-phosphate; UDP-6-sulfoquinovose; GDP-L-gulose; alpha-D-Arabinopyranose 1-phosphate; N-Acetylmuramic acid 6-phosphate; GDP-D-arabinopyranose; N-Acetyl-alpha-D-galactosamine 1-phosphate; UDP-L-arabinofuranose; 1,6-Anhydro-N-acetyl-beta-muramate; N-Acetylmuramic acid alpha-1-phosphate; alpha-D-Galactosamine 1-phosphate

This pathway is Amino sugar and nucleotide sugar metabolism - Nitrosococcus halophilus.
KEGG pathway nhl00520
Class: Metabolism > Glycan biosynthesis and metabolism

Modules complete in this genome
UDP-Glc biosynthesis, Glc => UDP-Glc (M00549)
UDP-GlcNAc biosynthesis, prokaryotes, Fru-6P => UDP-GlcNAc (M00909)
UDP-MurNAc biosynthesis, Fru-6P => UDP-MurNAc (M00995)
UDP-GlcA/GalA biosynthesis, UDP-Glc => UDP-GlcA => UDP-GalA (M00999)
UDP-Galf biosynthesis, UDP-Glc => UDP-Galf (M01004)
GDP-Man biosynthesis, Fru-6P => GDP-Man (M01000)

Related pathways
Glycolysis / Gluconeogenesis; Pentose and glucuronate interconversions; Fructose and mannose metabolism; Galactose metabolism; Ascorbate and aldarate metabolism; Starch and sucrose metabolism; Streptomycin biosynthesis; Polyketide sugar unit biosynthesis; Acarbose and validamycin biosynthesis; Lipopolysaccharide biosynthesis; Biosynthesis of various nucleotide sugars; Peptidoglycan biosynthesis
